L-lysine degradation via saccharopine pathway in Oceanomicrobium pacificus

Class: Amino-acid degradation. Proteins placed by automatic annotation (unreviewed entries).

Sub-pathway: glutaryl-CoA from L-lysine
Step 6 of 6: dihydrolipoyllysine-residue succinyltransferase (EC 2.3.1.61). Genes: odhB (GSH16_03580, A0A6B0TJE3)
  N(6)-[(R)-dihydrolipoyl]-L-lysyl-[protein] + succinyl-CoA = N(6)-[(R)-S(8)-succinyldihydrolipoyl]-L-lysyl-[protein] + CoA [RHEA:15213]
